Organism: Kangiella koreensis DSM 16069. Proteins placed by automatic annotation (unreviewed entries).

Sub-pathway: L-leucine from 3-methyl-2-oxobutanoate
Step 1 of 4: 2-isopropylmalate synthase (EC 2.3.3.13). Genes: Kkor_0800 (C7RAA1)
  3-methyl-2-oxobutanoate + acetyl-CoA + H2O = (2S)-2-isopropylmalate + CoA + H(+) [RHEA:21524]
Step 2 of 4: 3-isopropylmalate dehydratase (EC 4.2.1.33). Genes: leuC (Kkor_0975, C7RAV3), leuD (Kkor_0976, C7RAV4)
  (2R,3S)-3-isopropylmalate = (2S)-2-isopropylmalate [RHEA:32287]
Step 3 of 4: 3-isopropylmalate dehydrogenase (EC 1.1.1.85). Genes: leuB (Kkor_0977, C7RAV5)
  (2R,3S)-3-isopropylmalate + NAD(+) = 4-methyl-2-oxopentanoate + CO2 + NADH [RHEA:32271]

Pathway: L-leucine biosynthesis (amino-acid biosynthesis) in Kangiella koreensis DSM 16069.
